Metabolic network seed_Seed160488_1 of Pseudomonas putida (strain ATCC 47054 / DSM 6125 / CFBP 8728 / NCIMB 11950 / KT2440): one group of reactions.

- diphosphate phosphohydrolase (rxn00001): diphosphate + H2O => H(+) + 2 phosphate [cytoplasm]. Genes: peg.531
- 2'-Deoxyguanosine 5'-triphosphate diphosphohydrolase (rxn01351): dGTP + H2O => diphosphate + H(+) + dGMP [cytoplasm]. Genes: peg.1644
- 2'-Deoxyinosine-5'-triphosphate pyrophosphohydrolase (rxn02518): dITP + H2O => diphosphate + dIMP + H(+) [cytoplasm]. Genes: peg.1644
- Phosphoribosyl-ATP pyrophosphohydrolase (rxn02834): 1-(5-phospho-beta-D-ribosyl)-ATP + H2O => diphosphate + H(+) + 1-(5-phospho-beta-D-ribosyl)-5'-AMP [cytoplasm]. Genes: peg.4945 and peg.4946
- UDP-2,3-bis[(3R)-3-hydroxymyristoyl]-alpha-D-glucosamine 2,3-bis[(3R)-3-hydroxymyristoyl]-beta-D-glucosaminyl 1-phosphate phosphohydrolase (rxn03130): UDP-2-N,3-O-bis[(3R)-3-hydroxytetradecanoyl]-alpha-D-glucosamine + H2O => UMP + 2 H(+) + 2-N,3-O-bis[(3R)-3-hydroxytetradecanoyl]-alpha-D-glucosaminyl 1-phosphate [cytoplasm]. Genes: peg.2876
- ATP phosphohydrolase (rxn00062): ATP + H2O => ADP + H(+) + phosphate [cytoplasm]
- XTP pyrophosphohydrolase (rxn01962): XTP + H2O => XMP + diphosphate + H(+) [cytoplasm]. Genes: peg.1644
- GTP diphosphohydrolase (diphosphate-forming) (rxn00301): GTP + H2O => GMP + diphosphate + H(+) [cytoplasm]. Genes: peg.1644
- Uridine triphosphate pyrophosphohydrolase (rxn00463): UTP + H2O => diphosphate + UMP + H(+) [cytoplasm]. Genes: peg.1644
- Inosine 5'-triphosphate pyrophosphohydrolase (rxn00514): ITP + H2O => IMP + diphosphate + H(+) [cytoplasm]. Genes: peg.1644
- P1,P4-bis(5'-adenosyl)-tetraphosphate nucleotidebisphosphohydrolase (rxn00095): P(1),P(4)-bis(5'-adenosyl) tetraphosphate + H2O => 2 ADP + 2 H(+) [cytoplasm]. Genes: peg.396
- undecaprenyl-diphosphate phosphohydrolase (rxn03901): di-trans,octa-cis-undecaprenyl diphosphate + H2O => all-trans-undecaprenyl phosphate + H(+) + phosphate [cytoplasm]. Genes: peg.2836
- ADP-ribose ribophosphohydrolase (rxn00775): ADP-beta-D-ribose + H2O => alpha-D-ribofuranose 5-phosphate + AMP + 2 H(+) [cytoplasm]. Genes: peg.4852
- dUTP nucleotidohydrolase (rxn01519): dUTP + H2O => diphosphate + H(+) + dUMP [cytoplasm]. Genes: peg.1644 or peg.5217

Group: Hydrolases: acting on acid anhydrides (EC 3.6)
